MapMan bin: signalling > MAP kinases;signalling > receptor kinases > leucine rich repeat VIII > type 2;signalling > receptor kinases > wheat LRK10 like;signalling > receptor kinases > DUF 26;signalling > receptor kinases > leucine rich repeat I;protein > postranslational modification > kinase > receptor like cytoplasmatic kinase VII;protein
Species: Chlamydomonas reinhardtii
Database: MapMan bin assignment (MapMan 3, JGI v5.5)
Parent bin: signalling > MAP kinases;signalling > receptor kinases > leucine rich repeat VIII > type 2;signalling > receptor kinases > wheat LRK10 like;signalling > receptor kinases > DUF 26;signalling > receptor kinases > leucine rich repeat I;protein > postranslational modification > kinase
Child terms with annotated genes: signalling > MAP kinases;signalling > receptor kinases > leucine rich repeat VIII > type 2;signalling > receptor kinases > wheat LRK10 like;signalling > receptor kinases > DUF 26;signalling > receptor kinases > leucine rich repeat I;protein > postranslational modification > kinase > receptor like cytoplasmatic kinase VII;protein > postranslational modification (1)

signalling > MAP kinases;signalling > receptor kinases > leucine rich repeat VIII > type 2;signalling > receptor kinases > wheat LRK10 like;signalling > receptor kinases > DUF 26;signalling > receptor kinases > leucine rich repeat I;protein > postranslational modification > kinase > receptor like cytoplasmatic kinase VII;protein > postranslational modification (1):
- CHLRE_02g087900v5 (uncharacterized protein)
